Pathway: Ribosome - Mesotoga prima
KEGG pathway mpg03010
Organism: Mesotoga prima (Prokaryotes > Bacteria > Thermotogota > Mesotoga)
Derived from the reference map by orthology, which does not show that the pathway is active here.
Class: Genetic Information Processing > Translation

## Genes
* Theba_1042: ribosomal protein S1 [K02945]
* Theba_0234: ribosomal protein S2 [K02967]
* Theba_0683: ribosomal protein S3, bacterial type [K02982]
* Theba_0704: ribosomal protein S4, bacterial/organelle type [K02986]
* Theba_0694: ribosomal protein S5, bacterial/organelle type [K02988]
* Theba_0950: ribosomal protein S6 [K02990]
* Theba_0673: ribosomal protein S7, bacterial/organelle [K02992]
* Theba_0691: ribosomal protein S8 [K02994]
* Theba_1237: ribosomal protein S9 [K02996]
* Theba_0676: ribosomal protein S10, bacterial/organelle [K02946]
* Theba_0703: 30S ribosomal protein S11 [K02948]
* Theba_0672: ribosomal protein S12, bacterial/organelle [K02950]
* Theba_0702: 30S ribosomal protein S13 [K02952]
* Theba_0690: ribosomal protein S14 [K02954]
* Theba_0200: ribosomal protein S15 [K02956]
* Theba_0284: ribosomal protein S16 [K02959]
* Theba_0686: 30S ribosomal protein S17 [K02961]
* Theba_0952: ribosomal protein S18 [K02963]
* Theba_0681: ribosomal protein S19, bacterial/organelle [K02965]
* Theba_0826: ribosomal protein S20 [K02968]
* Theba_0737: ribosomal protein L1 [K02863]
* Theba_0680: ribosomal protein L2, bacterial/organellar [K02886]
* Theba_0677: 50S ribosomal protein L3, bacterial [K02906]
* Theba_0678: 50S ribosomal protein L4, bacterial/organelle [K02926]
* Theba_0689: ribosomal protein L5 [K02931]
* Theba_0692: ribosomal protein L6, bacterial type [K02933]
* Theba_0739: ribosomal protein L7/L12 [K02935]
* Theba_0953: ribosomal protein L9 [K02939]
* Theba_0738: ribosomal protein L10 [K02864]
* Theba_0736: 50S ribosomal protein L11 [K02867]
* Theba_1236: ribosomal protein L13, bacterial type [K02871]
* Theba_0687: ribosomal protein L14, bacterial/organelle [K02874]
* Theba_0696: ribosomal protein L15, bacterial/organelle [K02876]
* Theba_0684: ribosomal protein L16, bacterial/organelle [K02878]
* Theba_0706: ribosomal protein L17 [K02879]
* Theba_0693: ribosomal protein L18, bacterial type [K02881]
* Theba_0289: ribosomal protein L19 [K02884]
* Theba_0275: ribosomal protein L20 [K02887]
* Theba_1234: ribosomal protein L21 [K02888]
* Theba_0682: ribosomal protein L22, bacterial type [K02890]
* Theba_0679: ribosomal protein L23 [K02892]
* Theba_0688: ribosomal protein L24, bacterial/organelle [K02895]
* Theba_0980: ribosomal protein L25, Ctc-form [K02897]
* Theba_1235: ribosomal protein L27 [K02899]
* Theba_0419: ribosomal protein L28 [K02902]
* Theba_0685: ribosomal protein L29 [K02904]
* Theba_0695: ribosomal protein L30, bacterial/organelle [K02907]
* Theba_0787: ribosomal protein L31 [K02909]
* Theba_0238: ribosomal protein L32 [K02911]
* Theba_0733: ribosomal protein L33 [K02913]
* Theba_0801: ribosomal protein L34, bacterial type [K02914]
* Theba_0274: ribosomal protein L35 [K02916]
* Theba_0701: ribosomal protein L36, bacterial type [K02919]
* Theba_0197: 16S ribosomal RNA [K01977]
* Theba_1521: 16S ribosomal RNA [K01977]
* Theba_0194: 23S ribosomal RNA [K01980]
* Theba_1520: 23S ribosomal RNA [K01980]
* Theba_0193: 5S ribosomal RNA [K01985]
* Theba_1519: 5S ribosomal RNA [K01985]
